A KEGG organism pathway
Organism: Pleurocapsa sp. PCC 7327 (Prokaryotes > Bacteria > Cyanobacteriota > Pleurocapsa)
Derived from the reference map by orthology, which does not show that the pathway is active here.

Interactions and regulation (reference wiring, genes placed by orthology)
- Ple7327_1104 [lpxA] activates KDO2-lipid A.

Genes
- Ple7327_1255: N-acetylmuramoyl-L-alanine amidase [K01448; EC 3.5.1.28]
- Ple7327_2842: N-acetylmuramoyl-L-alanine amidase [K01448; EC 3.5.1.28]
- Ple7327_2779: Localisation of periplasmic protein complexes [K01448; EC 3.5.1.28]
- Ple7327_2187: trypsin-like serine protease with C-terminal PDZ domain [K04771; EC 3.4.21.107]
- Ple7327_1442: trypsin-like serine protease with C-terminal PDZ domain [K04771; EC 3.4.21.107]
- Ple7327_1104: acyl-(acyl-carrier-protein)--UDP-N-acetylglucosamine O-acyltransferase [K00677; EC 2.3.1.129]
- Ple7327_2484: hypothetical protein [K14205; EC 2.3.2.3]

The pathway described above: Cationic antimicrobial peptide (CAMP) resistance - Pleurocapsa sp. PCC 7327
KEGG pathway plp01503
Class: Human Diseases > Drug resistance: antimicrobial
